Organism: Beta vulgaris subsp. vulgaris
Source: MapMan bin assignment (MapMan store resource 534)

Genes assigned to this bin (1):
- bv9_216590_sogz

MapMan bin: Vesicle trafficking > retrograde trafficking > vesicle tethering > DSL1 tethering complex > component MIP2
Identifier: 22.2.3.2.3
Parent bin: Vesicle trafficking > retrograde trafficking > vesicle tethering > DSL1 tethering complex
